Organism: Parazoarcus communis SWub3 = DSM 12120. Proteins placed by automatic annotation (unreviewed entries).

Sub-pathway: AMP from ADP
Step 1 of 1: adenylate kinase (EC 2.7.4.3). Genes: adk (DNK49_15025, A0A323V6I3)
  AMP + ATP = 2 ADP [RHEA:12973]

Pathway: AMP biosynthesis via salvage pathway (purine metabolism) in Parazoarcus communis SWub3 = DSM 12120.
